Lipopolysaccharide biosynthesis - Ottowia testudinis
KEGG pathway otd00540
Organism: Ottowia testudinis (Prokaryotes > Bacteria > Betaproteobacteria > Ottowia)
Derived from the reference map by orthology, which does not show that the pathway is active here.
Class: Metabolism > Glycan biosynthesis and metabolism

[KDO2-lipid A biosynthesis, Raetz pathway, LpxL-LpxM type (module M00060, partly present)]
1) UDP-N-acetyl-alpha-D-glucosamine => UDP-3-O-(3-hydroxytetradecanoyl)-N-acetylglucosamine. (3R)-3-Hydroxytetradecanoyl-[acyl-carrier protein] + UDP-N-acetyl-alpha-D-glucosamine <=> Acyl-carrier protein + UDP-3-O-(3-hydroxytetradecanoyl)-N-acetylglucosamine (R04567, EC 2.3.1.129). Catalysed by UDP-N-acetylglucosamine acyltransferase: lpxA (J1M35_05930).
2) UDP-3-O-(3-hydroxytetradecanoyl)-N-acetylglucosamine => UDP-3-O-(3-hydroxytetradecanoyl)-D-glucosamine. UDP-3-O-(3-hydroxytetradecanoyl)-N-acetylglucosamine + H2O <=> UDP-3-O-(3-hydroxytetradecanoyl)-D-glucosamine + Acetate (R04587, EC 3.5.1.108). Catalysed by UDP-3-O-[3-hydroxymyristoyl] N-acetylglucosamine deacetylase: J1M35_17735.
3) UDP-3-O-(3-hydroxytetradecanoyl)-D-glucosamine => UDP-2,3-bis(3-hydroxytetradecanoyl)glucosamine. UDP-3-O-(3-hydroxytetradecanoyl)-D-glucosamine + (3R)-3-Hydroxytetradecanoyl-[acyl-carrier protein] <=> UDP-2,3-bis(3-hydroxytetradecanoyl)glucosamine + Acyl-carrier protein (R04550, EC 2.3.1.191). Catalysed by UDP-3-O-[3-hydroxymyristoyl] glucosamine N-acyltransferase: lpxD (J1M35_05920).
4) UDP-2,3-bis(3-hydroxytetradecanoyl)glucosamine => Lipid X. UDP-2,3-bis(3-hydroxytetradecanoyl)glucosamine + H2O <=> UMP + Lipid X (R04549, EC 3.6.1.54). Catalysed by UDP-2,3-diacylglucosamine hydrolase: J1M35_05130.
5) UDP-2,3-bis(3-hydroxytetradecanoyl)glucosamine + Lipid X => Lipid A disaccharide. UDP-2,3-bis(3-hydroxytetradecanoyl)glucosamine + Lipid X <=> UDP + Lipid A disaccharide (R04606, EC 2.4.1.182). Catalysed by lipid-A-disaccharide synthase: lpxB (J1M35_05940).
6) Lipid A disaccharide => 2,3,2'3'-Tetrakis(3-hydroxytetradecanoyl)-D-glucosaminyl-1,6-beta-D-glucosamine 1,4'-bisphosphate. ATP + Lipid A disaccharide <=> ADP + 2,3,2'3'-Tetrakis(3-hydroxytetradecanoyl)-D-glucosaminyl-1,6-beta-D-glucosamine 1,4'-bisphosphate (R04657, EC 2.7.1.130). Catalysed by tetraacyldisaccharide 4'-kinase: J1M35_16735.
7) 2,3,2'3'-Tetrakis(3-hydroxytetradecanoyl)-D-glucosaminyl-1,6-beta-D-glucosamine 1,4'-bisphosphate => 3-Deoxy-D-manno-octulosonyl-lipid IV(A). 2,3,2'3'-Tetrakis(3-hydroxytetradecanoyl)-D-glucosaminyl-1,6-beta-D-glucosamine 1,4'-bisphosphate + CMP-3-deoxy-D-manno-octulosonate <=> 3-Deoxy-D-manno-octulosonyl-lipid IV(A) + CMP (R04658, EC 2.4.99.12). Catalysed by 3-deoxy-D-manno-octulosonic-acid transferase: J1M35_07160.
8) 3-Deoxy-D-manno-octulosonyl-lipid IV(A) => KDO2-lipid IVA. 3-Deoxy-D-manno-octulosonyl-lipid IV(A) + CMP-3-deoxy-D-manno-octulosonate <=> KDO2-lipid IVA + CMP (R05074, EC 2.4.99.13). Catalysed by 3-deoxy-D-manno-octulosonic-acid transferase: J1M35_07160.
9) KDO2-lipid IVA => Lauroyl-KDO2-lipid IV(A). Dodecanoyl-[acyl-carrier protein] + KDO2-lipid IVA <=> Lauroyl-KDO2-lipid IV(A) + Acyl-carrier protein (R05146, EC 2.3.1.241). Catalysed by Kdo2-lipid IVA lauroyltransferase/acyltransferase: J1M35_17185.
10) Lauroyl-KDO2-lipid IV(A) => KDO2-lipid A. Reaction R05075. No gene is listed for this step.

[Further reactions]
  Octadecanoyl-[acyl-carrier protein] + H. pylori KDO2-lipid IVA <=> Stearoyl-KDO2-lipid IVA + Acyl-carrier protein (R12193, EC 2.3.1.-). Catalysed by Kdo2-lipid IVA lauroyltransferase/acyltransferase: J1M35_17185.
  3-Deoxy-D-manno-octulosonyl-lipid IV(A) + CMP-3-deoxy-D-manno-octulosonate <=> Di[3-deoxy-D-manno-octulosonyl]-lipid IV(A) + CMP (R06285, EC 2.4.99.13). Catalysed by 3-deoxy-D-manno-octulosonic-acid transferase: J1M35_07160.

[Other genes on the map]
  J1M35_17180: lipid
  J1M35_11685: phosphoethanolamine--lipid
